# Carbohydrate metabolism > sorbitol metabolism > sorbitol dehydrogenase

Organism: Marchantia polymorpha
Source: MapMan bin assignment (PLAZA 5.0)

Genes assigned to this bin (1):
- Mapoly0099s0045

Identifier: 3.5.2
Parent bin: Carbohydrate metabolism > sorbitol metabolism
